MapMan bin: Protein modification > lipidation > glycophosphatidylinositol (GPI) anchor addition > GPI pre-assembly > mannosyltransferase-I complex > alpha-1,4-mannosyltransferase component PIG-M
Species: Zoysia japonica ssp. nagirizaki
Database: MapMan bin assignment (PLAZA 5.0)
Identifier: 18.3.4.1.3.1
Parent bin: Protein modification > lipidation > glycophosphatidylinositol (GPI) anchor addition > GPI pre-assembly > mannosyltransferase-I complex

Genes assigned to this bin (1):
- Zjn_sc00041.1.g01520.1.sm.mkhc
